# Thiamine metabolism - Prevotella denticola
KEGG pathway pdn00730
Organism: Prevotella denticola (Prokaryotes > Bacteria > Bacteroidota > Prevotella)
Projected from a reference pathway through KEGG orthologs, so not all of it need apply to this organism.
Class: Metabolism > Metabolism of cofactors and vitamins

Thiamine biosynthesis, archaea, AIR (+ NAD+) => TMP/TPP (module M00896, partly present):
1) Glycine + NAD+ => ADP-5-ethyl-4-methylthiazole-2-carboxylate. Reaction R12026. No gene is listed for this step.
2) ADP-5-ethyl-4-methylthiazole-2-carboxylate => 2-(2-Carboxy-4-methylthiazol-5-yl)ethyl phosphate. Reaction R10711. No gene is listed for this step.
3) New starting compound: Aminoimidazole ribotide => 4-Amino-2-methyl-5-(phosphooxymethyl)pyrimidine. Reaction R03472. No gene is listed for this step.
4) 4-Amino-2-methyl-5-(phosphooxymethyl)pyrimidine => 4-Amino-5-hydroxymethyl-2-methylpyrimidine diphosphate. ATP + 4-Amino-2-methyl-5-(phosphooxymethyl)pyrimidine <=> ADP + 4-Amino-5-hydroxymethyl-2-methylpyrimidine diphosphate (R04509, EC 2.7.4.7). Catalysed by hydroxymethylpyrimidine/phosphomethylpyrimidine kinase: HMPREF9137_0302.
5) 4-Amino-5-hydroxymethyl-2-methylpyrimidine diphosphate + 2-(2-Carboxy-4-methylthiazol-5-yl)ethyl phosphate => Thiamin monophosphate. 4-Amino-5-hydroxymethyl-2-methylpyrimidine diphosphate + 2-(2-Carboxy-4-methylthiazol-5-yl)ethyl phosphate <=> Thiamin monophosphate + Diphosphate + CO2 (R10712, EC 2.5.1.3). Catalysed by thiamine-phosphate pyrophosphorylase: HMPREF9137_1229.
6) Thiamin monophosphate => Thiamin diphosphate. ATP + Thiamin monophosphate <=> ADP + Thiamin diphosphate (R00617, EC 2.7.4.16). Catalysed by thiamine-monophosphate kinase: thiL (HMPREF9137_1193).

Thiamine salvage pathway, HMP/HET => TMP (module M00899, partly present):
1) 5-(2-Hydroxyethyl)-4-methylthiazole => 4-Methyl-5-(2-phosphooxyethyl)thiazole. Reaction R04448. No gene is listed for this step.
2) New starting compound: 4-Amino-5-hydroxymethyl-2-methylpyrimidine => 4-Amino-2-methyl-5-(phosphooxymethyl)pyrimidine. ATP + 4-Amino-5-hydroxymethyl-2-methylpyrimidine <=> ADP + 4-Amino-2-methyl-5-(phosphooxymethyl)pyrimidine (R03471, EC 2.7.1.49). Catalysed by hydroxymethylpyrimidine/phosphomethylpyrimidine kinase: HMPREF9137_0302.
3) 4-Amino-2-methyl-5-(phosphooxymethyl)pyrimidine => 4-Amino-5-hydroxymethyl-2-methylpyrimidine diphosphate. Reaction R04509 (HMPREF9137_0302), as in step 4 of module M00896.
4) 4-Amino-5-hydroxymethyl-2-methylpyrimidine diphosphate + 4-Methyl-5-(2-phosphooxyethyl)thiazole => Thiamin monophosphate. 4-Amino-5-hydroxymethyl-2-methylpyrimidine diphosphate + 4-Methyl-5-(2-phosphooxyethyl)thiazole <=> Diphosphate + Thiamin monophosphate (R03223, EC 2.5.1.3). Catalysed by thiamine-phosphate pyrophosphorylase: HMPREF9137_1229.

Further reactions:
* Thiamin monophosphate => Thiamine. Thiamin monophosphate + H2O <=> Thiamine + Orthophosphate (R02135, EC 3.1.3.100). Catalysed by ribosome biogenesis GTPase / thiamine phosphate phosphatase: rsgA (HMPREF9137_1696).
* Thiamine => Thiamin diphosphate. ATP + Thiamine <=> AMP + Thiamin diphosphate (R00619, EC 2.7.6.2). Catalysed by thiamine pyrophosphokinase: HMPREF9137_2295.
* Thiamin diphosphate => Thiamin monophosphate. Thiamin diphosphate + H2O <=> Thiamin monophosphate + Orthophosphate (R00615, EC 3.6.1.-). Catalysed by ribosome biogenesis GTPase / thiamine phosphate phosphatase: rsgA.
* Thiamin diphosphate => Thiamin triphosphate. Thiamin diphosphate + ADP <=> Thiamin triphosphate + AMP (R11319, EC 2.7.4.3). Catalysed by adenylate kinase: HMPREF9137_0049.
* D-Glyceraldehyde 3-phosphate + Pyruvate => 1-Deoxy-D-xylulose 5-phosphate. Pyruvate + D-Glyceraldehyde 3-phosphate <=> 1-Deoxy-D-xylulose 5-phosphate + CO2 (R05636, EC 2.2.1.7). Catalysed by 1-deoxy-D-xylulose-5-phosphate synthase: dxs (HMPREF9137_0229), HMPREF9137_1739.
